A KEGG organism pathway
Organism: Mustela lutreola (European mink) (Eukaryotes > Animals > Mammals > Carnivora) (part 2 of 2)
Derived from the reference map by orthology, which does not show that the pathway is active here.

## Genes
  NDUFS6 (131831547): NADH dehydrogenase [ubiquinone] iron-sulfur protein 6, mitochondrial isoform X1 [K03939]
  NDUFS7 (131823196): NADH dehydrogenase [ubiquinone] iron-sulfur protein 7, mitochondrial isoform X1 [K03940; EC 7.1.1.2]
  NDUFS8 (131816678): NADH dehydrogenase [ubiquinone] iron-sulfur protein 8, mitochondrial isoform X1 [K03941; EC 7.1.1.2]
  131821226: NADH dehydrogenase [ubiquinone] iron-sulfur protein 8, mitochondrial-like [K03941; EC 7.1.1.2]
  NDUFV1 (131816609): NADH dehydrogenase [ubiquinone] flavoprotein 1, mitochondrial [K03942; EC 7.1.1.2]
  NDUFV2 (131810801): NADH dehydrogenase [ubiquinone] flavoprotein 2, mitochondrial [K03943; EC 7.1.1.2]
  NDUFV3 (131825420): NADH dehydrogenase [ubiquinone] flavoprotein 3, mitochondrial isoform X1 [K03944]
  131808139: NADH dehydrogenase [ubiquinone] 1 alpha subcomplex subunit 1-like [K03945]
  131808426: NADH dehydrogenase [ubiquinone] 1 alpha subcomplex subunit 1-like [K03945]
  NDUFA1 (131821701): NADH dehydrogenase [ubiquinone] 1 alpha subcomplex subunit 1 [K03945]
  NDUFA2 (131832156): NADH dehydrogenase [ubiquinone] 1 alpha subcomplex subunit 2 isoform X1 [K03946]
  NDUFA3 (131818903): NADH dehydrogenase [ubiquinone] 1 alpha subcomplex subunit 3 [K03947]
  131832350: NADH dehydrogenase [ubiquinone] 1 alpha subcomplex subunit 3-like [K03947]
  COXFA4 (131829435): cytochrome c oxidase subunit NDUFA4 [K03948]
  COXFA4L2 (131838568): NADH dehydrogenase [ubiquinone] 1 alpha subcomplex subunit 4-like 2 [K03948]
  NDUFA5 (131829695): NADH dehydrogenase [ubiquinone] 1 alpha subcomplex subunit 5 [K03949]
  NDUFA6 (131839559): NADH dehydrogenase [ubiquinone] 1 alpha subcomplex subunit 6 isoform X1 [K03950]
  NDUFA7 (131823416): NADH dehydrogenase [ubiquinone] 1 alpha subcomplex subunit 7 [K03951]
  NDUFA8 (131812647): NADH dehydrogenase [ubiquinone] 1 alpha subcomplex subunit 8 [K03952]
  NDUFA9 (131838421): NADH dehydrogenase [ubiquinone] 1 alpha subcomplex subunit 9, mitochondrial [K03953]
  NDUFA10 (131827268): NADH dehydrogenase [ubiquinone] 1 alpha subcomplex subunit 10, mitochondrial isoform X1 [K03954]
  NDUFAB1 (131819982): acyl carrier protein, mitochondrial [K03955]
  131833597: acyl carrier protein, mitochondrial-like [K03955]
  NDUFA11 (131823366): NADH dehydrogenase [ubiquinone] 1 alpha subcomplex subunit 11 [K03956]
  131825818: LOW QUALITY PROTEIN: NADH dehydrogenase [ubiquinone] 1 beta subcomplex subunit 1-like [K03957]
  NDUFB2 (131829846): NADH dehydrogenase [ubiquinone] 1 beta subcomplex subunit 2, mitochondrial [K03958]
  131830331: NADH dehydrogenase [ubiquinone] 1 beta subcomplex subunit 2, mitochondrial-like [K03958]
  NDUFB3 (131827581): NADH dehydrogenase [ubiquinone] 1 beta subcomplex subunit 3 [K03959]
  131829831: NADH dehydrogenase [ubiquinone] 1 beta subcomplex subunit 3 [K03959]
  131823076: NADH dehydrogenase [ubiquinone] 1 beta subcomplex subunit 4-like [K03960]
  NDUFB4 (131825074): NADH dehydrogenase [ubiquinone] 1 beta subcomplex subunit 4 [K03960]
  NDUFB5 (131824842): NADH dehydrogenase [ubiquinone] 1 beta subcomplex subunit 5, mitochondrial isoform X1 [K03961]
  NDUFB6 (131812517): NADH dehydrogenase [ubiquinone] 1 beta subcomplex subunit 6 [K03962]
  NDUFB7 (131823651): NADH dehydrogenase [ubiquinone] 1 beta subcomplex subunit 7 [K03963]
  NDUFB8 (131828542): NADH dehydrogenase [ubiquinone] 1 beta subcomplex subunit 8, mitochondrial [K03964]
  NDUFB9 (131826423): NADH dehydrogenase [ubiquinone] 1 beta subcomplex subunit 9 [K03965]
  NDUFB10 (131819903): NADH dehydrogenase [ubiquinone] 1 beta subcomplex subunit 10 [K03966]
  NDUFC1 (131827605): NADH dehydrogenase [ubiquinone] 1 subunit C1, mitochondrial [K03967]
  NDUFC2 (131840274): NADH dehydrogenase [ubiquinone] 1 subunit C2 [K03968]
  CHRM1 (131814284): muscarinic acetylcholine receptor M1 [K04129]
  CHRM3 (131829017): muscarinic acetylcholine receptor M3 [K04131]
  CHRM5 (131836062): muscarinic acetylcholine receptor M5 [K04133]
  GPR37 (131829708): prosaposin receptor GPR37 [K04243]
  PPP3CB (131828824): serine/threonine-protein phosphatase 2B catalytic subunit beta isoform isoform X1 [K04348; EC 3.1.3.16]
  PPP3CA (131829901): protein phosphatase 3 catalytic subunit alpha isoform X1 [K04348; EC 3.1.3.16]
  PPP3CC (131834170): serine/threonine-protein phosphatase 2B catalytic subunit gamma isoform isoform X1 [K04348; EC 3.1.3.16]
  BDNF (131810728): LOW QUALITY PROTEIN: brain-derived neurotrophic factor [K04355]
  BRAF (131829849): serine/threonine-protein kinase B-raf isoform X1 [K04365; EC 2.7.11.1]
  RAF1 (131824239): RAF proto-oncogene serine/threonine-protein kinase isoform X1 [K04366; EC 2.7.11.1]
  MAP2K1 (131835957): dual specificity mitogen-activated protein kinase kinase 1 isoform X1 [K04368; EC 2.7.12.2]
  MAP2K2 (131823312): dual specificity mitogen-activated protein kinase kinase 2 [K04369; EC 2.7.12.2]
  MAPK1 (131811758): mitogen-activated protein kinase 1 [K04371; EC 2.7.11.24]
  MAPK3 (131820131): mitogen-activated protein kinase 3 [K04371; EC 2.7.11.24]
  131818296: cyclic AMP-dependent transcription factor ATF-4-like [K04374]
  ATF4 (131839499): cyclic AMP-dependent transcription factor ATF-4 [K04374]
  MAPT (131815906): microtubule-associated protein tau isoform X1 [K04380]
  IL1A (131840430): interleukin-1 alpha [K04383]
  AXIN2 (131816023): axin-2 isoform X1 [K04385]
  FASLG (131814928): tumor necrosis factor ligand superfamily member 6 [K04389]
  FAS (131830067): tumor necrosis factor receptor superfamily member 6 [K04390]
  RAC1 (131819826): ras-related C3 botulinum toxin substrate 1 isoform X1 [K04392]
  CASP7 (131830675): caspase-7 [K04397; EC 3.4.22.60]
  CASP8 (131827572): caspase-8 isoform X1 [K04398; EC 3.4.22.61]
  CASP9 (131809520): caspase-9 isoform X1 [K04399; EC 3.4.22.62]
  MAP3K10 (131817505): mitogen-activated protein kinase kinase kinase 10 [K04418; EC 2.7.11.25]
  MAP3K5 (131833762): mitogen-activated protein kinase kinase kinase 5 [K04426; EC 2.7.11.25]
  MAP2K7 (131823426): dual specificity mitogen-activated protein kinase kinase 7 isoform X1 [K04431; EC 2.7.12.2]
  MAP2K3 (131816095): dual specificity mitogen-activated protein kinase kinase 3 [K04432; EC 2.7.12.2]
  MAP2K6 (131816040): dual specificity mitogen-activated protein kinase kinase 6 isoform X1 [K04433; EC 2.7.12.2]
  MAPK8 (131828723): mitogen-activated protein kinase 8 isoform X1 [K04440; EC 2.7.11.24]
  MAPK10 (131831160): mitogen-activated protein kinase 10 isoform X1 [K04440; EC 2.7.11.24]
  MAPK9 (131832665): mitogen-activated protein kinase 9 isoform X1 [K04440; EC 2.7.11.24]
  MAPK13 (131834189): mitogen-activated protein kinase 13 isoform X1 [K04441; EC 2.7.11.24]
  MAPK14 (131834191): mitogen-activated protein kinase 14 isoform X1 [K04441; EC 2.7.11.24]
  MAPK12 (131839655): mitogen-activated protein kinase 12 isoform X1 [K04441; EC 2.7.11.24]
  MAPK11 (131839656): mitogen-activated protein kinase 11 [K04441; EC 2.7.11.24]
  DDIT3 (131838557): DNA damage-inducible transcript 3 protein [K04452]
  PSEN1 (131836905): presenilin-1 isoform X1 [K04505; EC 3.4.23.-]
  CAMK2G (131828816): calcium/calmodulin-dependent protein kinase type II subunit gamma isoform X1 [K04515; EC 2.7.11.17]
  CAMK2D (131828862): calcium/calmodulin-dependent protein kinase type II subunit delta isoform X1 [K04515; EC 2.7.11.17]
  CAMK2B (131829200): calcium/calmodulin-dependent protein kinase type II subunit beta isoform X1 [K04515; EC 2.7.11.17]
  CAMK2A (131831765): calcium/calmodulin-dependent protein kinase type II subunit alpha isoform X1 [K04515; EC 2.7.11.17]
  IL1B (131840429): interleukin-1 beta [K04519]
  APP (131825283): amyloid-beta precursor protein isoform X1 [K04520]
  PSEN2 (131814549): presenilin 2 [K04522; EC 3.4.23.-]
  131824722: alpha-synuclein [K04528]
  SNCA (131830527): alpha-synuclein [K04528]
  HTT (131826799): huntingtin isoform X1 [K04533]
  UBE2L3 (131810866): ubiquitin-conjugating enzyme E2 L3 [K04552; EC 2.3.2.23]
  UBE2L6 (131812797): ubiquitin/ISG15-conjugating enzyme E2 L6 [K04553; EC 2.3.2.23]
  UBE2J2 (131809298): ubiquitin-conjugating enzyme E2 J2 [K04554; EC 2.3.2.23]
  UBE2G2 (131825467): ubiquitin-conjugating enzyme E2 G2 isoform X1 [K04555; EC 2.3.2.23]
  PRKN (131833389): E3 ubiquitin-protein ligase parkin isoform X1 [K04556; EC 2.3.2.31]
  SEPTIN5 (131811401): septin 5 [K04557]
  SNCAIP (131832563): synphilin-1 [K04558]
  HIP1 (131819667): huntingtin-interacting protein 1 isoform X1 [K04559]
  STX1A (131819520): syntaxin-1A [K04560]
  SOD1 (131825303): superoxide dismutase [Cu-Zn] [K04565; EC 1.15.1.1]
  CCS (131816083): copper chaperone for superoxide dismutase [K04569]
  BCL2L1 (131807889): bcl-2-like protein 1 isoform X1 [K04570]
  NEFL (131833950): neurofilament light polypeptide [K04572]
  NEFM (131833957): neurofilament medium polypeptide (neurofilament 3) [K04573]
  NEFH (131811556): neurofilament heavy polypeptide [K04574]
  ALS2 (131827566): amyotrophic lateral sclerosis 2 protein [K04575]
  GRM1 (131833708): metabotropic glutamate receptor 1 isoform X1 [K04603]
  GRM5 (131839461): metabotropic glutamate receptor 5 isoform X1 [K04604]
  GNAQ (131812467): guanine nucleotide-binding protein G(q) subunit alpha [K04634]
  IFT57 (131825166): intraflagellar transport protein 57 homolog isoform X1 [K04638]
  HAP1 (131816712): LOW QUALITY PROTEIN: huntingtin-associated protein 1 [K04647]
  DCTN1 (131840318): dynactin subunit 1 isoform X1 [K04648]
  BID (131838342): BH3-interacting domain death agonist [K04726]
  RELA (131815578): transcription factor p65 [K04735]
  131834806: caspase 12 [K04741; EC 3.4.22.-]
  CHRNA7 (131835715): neuronal acetylcholine receptor subunit alpha-7 [K04809]
  CACNA1B (131812571): voltage-dependent N-type calcium channel subunit alpha-1B isoform X1 [K04849]
  CACNA1C (131838359): voltage-dependent L-type calcium channel subunit alpha-1C isoform X1 [K04850]
  CACNA1D (131824037): voltage-dependent L-type calcium channel subunit alpha-1D isoform X1 [K04851]
  CACNA1F (131821118): voltage-dependent L-type calcium channel subunit alpha-1F isoform X1 [K04853]
  CACNA1S (131814910): voltage-dependent L-type calcium channel subunit alpha-1S isoform X1 [K04857]
  ITPR1 (131824160): inositol 1,4,5-trisphosphate receptor type 1 isoform X1 [K04958]
  ITPR2 (131838936): inositol 1,4,5-trisphosphate receptor type 2 [K04959]
  ITPR3 (131834230): inositol 1,4,5-trisphosphate receptor type 3 isoform X1 [K04960]
  RYR1 (131818258): ryanodine receptor 1 isoform X1 [K04961]
  RYR2 (131829015): ryanodine receptor 2 isoform X1 [K04962]
  RYR3 (131837162): ryanodine receptor 3 [K04963]
  TRPC3 (131828493): transient receptor potential cation channel subfamily C member 3 [K04966]
  SLC6A3 (131831543): solute carrier family 6 (neurotransmitter transporter, dopamine) member 3 [K05036]
  TNFRSF1B (131809080): tumor necrosis factor receptor superfamily member 1B isoform X1 [K05141]
  GRIA1 (131831806): glutamate receptor 1 isoform X1 [K05197]
  GRIA2 (131831720): glutamate receptor 2 isoform X1 [K05198]
  GRIA3 (131821141): glutamate receptor 3 isoform X1 [K05199]
  GRIA4 (131834835): glutamate receptor 4 isoform X1 [K05200]
  GRIN1 (131812507): glutamate receptor ionotropic, NMDA 1 isoform X1 [K05208]
  GRIN2A (131819881): glutamate receptor ionotropic, NMDA 2A isoform X1 [K05209]
  GRIN2B (131839014): glutamate receptor ionotropic, NMDA 2B [K05210]
  GRIN2C (131816519): glutamate receptor ionotropic, NMDA 2C isoform X1 [K05211]
  GRIN2D (131817984): glutamate receptor ionotropic, NMDA 2D [K05212]
  IL6 (131829493): interleukin-6 [K05405]
  TBK1 (131839098): serine/threonine-protein kinase TBK1 isoform X1 [K05410; EC 2.7.11.10]
  CSF1 (131809395): macrophage colony-stimulating factor 1 isoform X1 [K05453]
  UCHL1 (131824616): ubiquitin carboxyl-terminal hydrolase L1 [K05611; EC 3.4.19.12]
  PRNP (131808010): major prion protein [K05634]
  PARK7 (131809708): Parkinson disease protein 7 [K05687; EC 3.5.1.124]
  PINK1 (131810414): serine/threonine-protein kinase PINK1, mitochondrial [K05688; EC 2.7.11.1]
  ATP2A2 (131811510): sarcoplasmic/endoplasmic reticulum calcium ATPase 2 [K05853; EC 7.2.2.10]
  ATP2A3 (131816947): sarcoplasmic/endoplasmic reticulum calcium ATPase 3 isoform X1 [K05853; EC 7.2.2.10]
  ATP2A1 (131819241): sarcoplasmic/endoplasmic reticulum calcium ATPase 1 [K05853; EC 7.2.2.10]
  PLCB1 (131808069): 1-phosphatidylinositol 4,5-bisphosphate phosphodiesterase beta-1 isoform X1 [K05858; EC 3.1.4.11]
  PLCB4 (131808080): 1-phosphatidylinositol 4,5-bisphosphate phosphodiesterase beta-4 isoform X1 [K05858; EC 3.1.4.11]
  PLCB3 (131814631): 1-phosphatidylinositol 4,5-bisphosphate phosphodiesterase beta-3 [K05858; EC 3.1.4.11]
  PLCB2 (131836105): 1-phosphatidylinositol 4,5-bisphosphate phosphodiesterase beta-2 isoform X1 [K05858; EC 3.1.4.11]
  VDAC1 (131832037): voltage-dependent anion-selective channel protein 1 [K05862]
  131836545: voltage-dependent anion-selective channel protein 1-like [K05862]
  SLC25A4 (131820320): ADP/ATP translocase 1 [K05863]
  SLC25A5 (131821117): ADP/ATP translocase 2 [K05863]
  SLC25A6 (131821316): ADP/ATP translocase 3 [K05863]
  SLC25A31 (131828020): ADP/ATP translocase 4 [K05863]
  PPID (131831827): peptidyl-prolyl cis-trans isomerase D isoform X1 [K05864; EC 5.2.1.8]
  MFN2 (131809290): mitofusin-2 isoform X1 [K06030; EC 3.6.5.-]
  PPP3R2 (131812695): calcineurin subunit B type 2 [K06268]
  ADRM1 (131808593): proteasomal ubiquitin receptor ADRM1 [K06691]
  PSMD9 (131811370): 26S proteasome non-ATPase regulatory subunit 9 [K06693]
  MTOR (131810411): serine/threonine-protein kinase mTOR [K07203; EC 2.7.11.1]
  131810812: tubulin alpha-3 chain [K07374]
  131811241: tubulin alpha-3 chain-like [K07374]
  131814751: tubulin alpha-8 chain isoform X1 [K07374]
  131819705: tubulin alpha-1B chain-like [K07374]
  131824412: tubulin alpha-1A chain-like [K07374]
  131827429: tubulin alpha-4A chain [K07374]
  TUBAL3 (131838055): LOW QUALITY PROTEIN: tubulin alpha chain-like 3 [K07374]
  TUBA8 (131838335): tubulin alpha-8 chain isoform X1 [K07374]
  131838804: tubulin alpha-1B chain isoform X1 [K07374]
  131838805: tubulin alpha-1A chain [K07374]
  131838806: tubulin alpha-1C chain isoform X1 [K07374]
  TUBB1 (131807671): tubulin beta-1 chain isoform X1 [K07375]
  TUBB6 (131811842): tubulin beta-6 chain isoform X1 [K07375]
  TUBB4B (131812304): tubulin beta-4B chain [K07375]
  TUBB3 (131818429): tubulin beta-3 chain [K07375]
  TUBB4A (131823379): tubulin beta-4A chain [K07375]
  TUBB (131834412): tubulin beta chain [K07375]
  TUBB2A (131834463): tubulin beta-2A chain [K07375]
  131834464: tubulin beta-2B chain [K07375]
  131835737: tubulin beta chain [K07375]
  PRPH (131838803): peripherin [K07607]
  KRAS (131838926): GTPase KRas isoform X1 [K07827]
  NRAS (131810307): GTPase NRas isoform X1 [K07828]
  131810524: LOW QUALITY PROTEIN: GTPase NRas-like [K07828]
  RAB1A (131840211): ras-related protein Rab-1A [K07874]
  RAB5A (131824499): ras-related protein Rab-5A [K07887]
  RAB8A (131823691): ras-related protein Rab-8A isoform X1 [K07901]
  RAB39B (131821721): ras-related protein Rab-39B [K07925]
  NOX1 (131820808): NADPH oxidase 1 [K08008]
  131817041: serine/threonine-protein kinase ULK2 isoform X1 [K08269; EC 2.7.11.1]
  ATG13 (131812082): autophagy-related protein 13 isoform X1 [K08331]
  PIK3R4 (131824530): phosphoinositide 3-kinase regulatory subunit 4 [K08333; EC 2.7.11.1]
  BECN2 (131815214): beclin-2 [K08334]
  BECN1 (131816325): beclin-1 isoform X1 [K08334]
  HTRA2 (131840338): serine protease HTRA2, mitochondrial isoform X1 [K08669; EC 3.4.21.108]
  HSD17B10 (131822124): 3-hydroxyacyl-CoA dehydrogenase type-2 isoform X1 [K08683; EC 1.1.1.35, 1.1.1.178]
  131829521: cytochrome c [K08738]
  131833963: cytochrome c [K08738]
  131834139: cytochrome c [K08738]
  UBC (131811338): polyubiquitin-C [K08770]
  UBB (131816412): polyubiquitin-B [K08770]
  131820378: polyubiquitin [K08770]
  LRRK2 (131838874): leucine-rich repeat serine/threonine-protein kinase 2 isoform X1 [K08844; EC 2.7.11.1]
  ARAF (131821130): serine/threonine-protein kinase A-Raf isoform X1 [K08845; EC 2.7.11.1]
  ERN1 (131816957): serine/threonine-protein kinase/endoribonuclease IRE1 isoform X1 [K08852; EC 2.7.11.1, 3.1.26.-]
  EIF2AK3 (131840420): eukaryotic translation initiation factor 2-alpha kinase 3 [K08860; EC 2.7.11.1]
  CSNK1A1 (131831752): casein kinase I isoform X1 [K08957; EC 2.7.11.1]
  CSNK1E (131839472): casein kinase I isoform X1 [K08960; EC 2.7.11.1]
  XBP1 (131811244): LOW QUALITY PROTEIN: X-box-binding protein 1 [K09027]
  ATF6 (131815162): cyclic AMP-dependent transcription factor ATF-6 alpha [K09054]
  TRAP1 (131819747): heat shock protein 75 kDa, mitochondrial [K09488]
  HSPA5 (131812295): endoplasmic reticulum chaperone BiP [K09490; EC 5.6.1.10]
  PPIF (131828775): peptidyl-prolyl cis-trans isomerase F, mitochondrial isoform X1 [K09565; EC 5.2.1.8]
  KIF5C (131826995): kinesin heavy chain [K10396; EC 5.6.1.3]
  KIF5B (131838301): kinesin-1 heavy chain [K10396; EC 5.6.1.3]
  KIF5A (131838554): kinesin heavy chain [K10396; EC 5.6.1.3]
  KLC2 (131815878): kinesin light chain 2 isoform X1 [K10407]
  KLC3 (131818751): kinesin light chain 3 isoform X1 [K10407]
  KLC4 (131833990): kinesin light chain 4 isoform X1 [K10407]
  KLC1 (131837031): kinesin light chain 1 isoform X1 [K10407]
  DNAH10 (131811302): dynein axonemal heavy chain 10 isoform X1 [K10408]
  DNAH14 (131814581): dynein axonemal heavy chain 14 [K10408]
  DNAH2 (131815514): LOW QUALITY PROTEIN: dynein axonemal heavy chain 2 [K10408]
  DNAH17 (131816853): dynein axonemal heavy chain 17 isoform X1 [K10408]
  DNAH9 (131816963): dynein axonemal heavy chain 9 isoform X1 [K10408]
  DNAH3 (131819419): dynein axonemal heavy chain 3 [K10408]
  DNAH1 (131824006): dynein axonemal heavy chain 1 isoform X1 [K10408]
  DNAH12 (131824058): dynein axonemal heavy chain 12 isoform X1 [K10408]
  DNAH7 (131827638): dynein axonemal heavy chain 7 [K10408]
  DNAH11 (131829488): dynein axonemal heavy chain 11 [K10408]
  DNAH5 (131831589): dynein axonemal heavy chain 5 [K10408]
  DNAH8 (131833920): dynein axonemal heavy chain 8 [K10408]
  DNAH6 (131840375): dynein axonemal heavy chain 6 [K10408]
  DNAI1 (131812422): dynein axonemal intermediate chain 1 isoform X1 [K10409]
  DNALI1 (131809581): axonemal dynein light intermediate polypeptide 1 [K10410]
  DNAL1 (131836894): dynein axonemal light chain 1 isoform X1 [K10411]
  DNAL4 (131839491): dynein axonemal light chain 4 [K10412]
  DCTN2 (131838556): dynactin subunit 2 [K10424]
  DCTN3 (131812342): dynactin subunit 3 isoform X1 [K10425]
  DCTN4 (131831779): dynactin subunit 4 isoform X1 [K10426]
  DCTN5 (131819984): dynactin subunit 5 [K10427]
  DCTN6 (131820430): dynactin subunit 6 [K10428]
  MAP1LC3A (131807814): microtubule-associated proteins 1A/1B light chain 3A [K10435]
  MAP1LC3C (131814292): microtubule-associated proteins 1A/1B light chain 3C [K10435]
  MAP1LC3B (131818770): microtubule-associated proteins 1A/1B light chain 3B [K10435]
  UBE2G1 (131816866): LOW QUALITY PROTEIN: ubiquitin-conjugating enzyme E2 G1 [K10575; EC 2.3.2.23]
  131818201: ubiquitin-conjugating enzyme E2 G1 [K10575; EC 2.3.2.23]
  UBE2J1 (131833607): ubiquitin-conjugating enzyme E2 J1 isoform X1 [K10578; EC 2.3.2.23]
  UBA7 (131823943): ubiquitin-activating enzyme E1-like [K10698; EC 6.2.1.45]
  VAPB (131808613): vesicle-associated membrane protein-associated protein B [K10707]
  SEM1 (131829409): 26S proteasome complex subunit SEM1 [K10881]
  DNAI2 (131816398): dynein axonemal intermediate chain 2 [K11143]
  NDUFB11 (131821235): NADH dehydrogenase [ubiquinone] 1 beta subcomplex subunit 11, mitochondrial [K11351]
  NDUFA12 (131839278): NADH dehydrogenase [ubiquinone] 1 alpha subcomplex subunit 12 [K11352]
  NDUFA13 (131823813): NADH dehydrogenase [ubiquinone] 1 alpha subcomplex subunit 13 [K11353]
  TOMM40L (131814325): mitochondrial import receptor subunit TOM40B [K11518]
  TOMM40 (131818109): mitochondrial import receptor subunit TOM40 homolog [K11518]
  DERL1 (131826445): derlin-1 [K11519]
  CDK5R1 (131816535): cyclin-dependent kinase 5 activator 1 [K11716]
  DLG4 (131815750): disks large homolog 4 isoform X1 [K11828]
  ATXN3 (131836753): ataxin-3 isoform X1 [K11863; EC 3.4.22.-]
  PTGS2 (131814650): prostaglandin G/H synthase 2 [K11987; EC 1.14.99.1]
  CHMP2B (131825238): charged multivesicular body protein 2b [K12192]
  TANK (131827173): TRAF family member-associated NF-kappa-B activator isoform X1 [K12650]
  FUS (131819639): RNA-binding protein FUS [K13098]
  NOS1 (131811917): nitric oxide synthase 1 isoform X1 [K13240; EC 1.14.13.39]
  NOS2 (131816344): nitric oxide synthase, inducible isoform X1 [K13241; EC 1.14.13.39]
  VCP (131813208): transitional endoplasmic reticulum ATPase isoform X1 [K13525]
  BAK1 (131834235): bcl-2 homologous antagonist/killer isoform X1 [K14021]
  SQSTM1 (131832651): sequestosome-1 [K14381]
  VDAC2 (131828797): LOW QUALITY PROTEIN: voltage-dependent anion-selective channel protein 2 [K15040]
  VDAC3 (131820455): voltage-dependent anion-selective channel protein 3 isoform X1 [K15041]
  131832988: voltage-dependent anion-selective channel protein 3-like [K15041]
  PDYN (131808099): proenkephalin-B [K15840]
  ACTR1B (131808563): beta-centractin isoform X1 [K16575]
  ACTR1A (131828499): alpha-centractin [K16575]
  ACTR10 (131836617): actin-related protein 10 [K16576]
  RB1CC1 (131826840): RB1-inducible coiled-coil protein 1 isoform X1 [K17589]
  ZFYVE1 (131836907): zinc finger FYVE domain-containing protein 1 isoform X1 [K17603]
  ATG14 (131836601): beclin 1-associated autophagy-related key regulator [K17889]
  ATG2A (131815013): autophagy-related protein 2 homolog A isoform X1 [K17906]
  ATG2B (131836963): autophagy-related protein 2 homolog B isoform X1 [K17906]
  WIPI1 (131816133): WD repeat domain phosphoinositide-interacting protein 1 [K17908]
  WIPI2 (131819416): WD repeat domain phosphoinositide-interacting protein 2 [K17908]
  AMBRA1 (131812046): activating molecule in BECN1-regulated autophagy protein 1 isoform X1 [K17985]
  SPG11 (131836218): spatacsin [K19026]
  PRKCB (131819600): protein kinase C beta type isoform X1 [K19662; EC 2.7.11.13]
  PRKCG (131818861): protein kinase C gamma type [K19663; EC 2.7.11.13]
  AGER (131834310): receptor for advanced glycosylation end products [K19722]
  ATG101 (131838739): autophagy-related protein 101 [K19730]
  OPTN (131838279): optineurin isoform X1 [K19946]
  SIGMAR1 (131812341): sigma non-opioid intracellular receptor [K20719]
  MCU (131828840): calcium uniporter protein, mitochondrial isoform X1 [K20858]
  NRBF2 (131828915): nuclear receptor-binding factor 2 [K21246]
  MFN1 (131824845): mitofusin-1 isoform X1 [K21356; EC 3.6.5.-]
  ULK1 (131811225): serine/threonine-protein kinase ULK1 isoform X1 [K21357; EC 2.7.11.1]
  CYBB (131821380): NADPH oxidase 2 [K21421; EC 1.-.-.-]
  NOX4 (131839441): NADPH oxidase 4 [K21423; EC 1.6.3.-]
  FIG4 (131833516): polyphosphoinositide phosphatase isoform X1 [K22913; EC 3.1.3.-]
  TARDBP (131809123): TAR DNA-binding protein 43 [K23600]
  C9orf72 (131812376): guanine nucleotide exchange factor C9orf72 homolog [K23609]
  WDR41 (131832381): WD repeat-containing protein 41 [K23610]
  SMCR8 (131816748): guanine nucleotide exchange protein SMCR8 [K23611]
  ATXN1L (131817412): ataxin-1 [K23616]
  ATXN1 (131834772): ataxin-1 [K23616]
  ATXN2 (131811063): ataxin-2 [K23625]
  ATXN2L (131819436): ataxin-2 [K23625]
  SPTBN2 (131816150): spectrin beta, non-erythrocytic 2 [K23932]

Name of this pathway: Pathways of neurodegeneration - multiple diseases - Mustela lutreola (European mink)
KEGG pathway mlk05022
